Organism: Magnetospirillum gryphiswaldense MSR-1. Proteins placed by automatic annotation (unreviewed entries).

Sub-pathway: L-threonine from L-aspartate
Step 1 of 5: aspartate kinase (EC 2.7.2.4). Genes: lysC (MGMSRv2__3808, V6F8J3)
  L-aspartate + ATP = 4-phospho-L-aspartate + ADP [RHEA:23776]
Step 2 of 5: aspartate-semialdehyde dehydrogenase (EC 1.2.1.11). Genes: asd (MGMSRv2__4258, V6F922)
  L-aspartate 4-semialdehyde + phosphate + NADP(+) = 4-phospho-L-aspartate + NADPH + H(+) [RHEA:24284]
Step 4 of 5: homoserine kinase (EC 2.7.1.39). Genes: thrB (MGMSRv2__2878, V6F6H1)
  L-homoserine + ATP = O-phospho-L-homoserine + ADP + H(+) [RHEA:13985]

Not placed at a step:
Other members. Genes: hom (MGMSRv2__4036, V6F8Z9)

Pathway: L-threonine biosynthesis (amino-acid biosynthesis) in Magnetospirillum gryphiswaldense MSR-1.
